EMBL GEMs Micromonospora rifamycinica DSM 44983: Methionine Metabolism
Organism: Micromonospora rifamycinica DSM 44983
12 reactions and 12 genes.
The model file names no subsystems; reactions are grouped by the subsystem or pathway that their identifiers have in BiGG, VMH, KEGG or MetaCyc, so a group may be only a fragment of its pathway.

reaction | equation | compartment | EC | gene rule | PMID
Adenosylhomocysteinase | S-Adenosyl-L-homocysteine + H2O <-> Adenosine + L-Homocysteine | cytosol | 3.3.1.1 | WP_067306231.1 | -
Cystathionine beta synthase | L-Homocysteine + L-Serine -> L-Cystathionine + H2O | cytosol | 4.2.1.22 | WP_067307587.1 | -
Cystathionine b-lyase | L-Cystathionine + H2O -> L-Homocysteine + Ammonium + Pyruvate | cytosol | 4.4.1.8 | WP_067313055.1 | -
Homocysteine S-methyltransferase | S-Adenosyl-L-methionine + L-Homocysteine -> S-Adenosyl-L-homocysteine + H+ + L-Methionine | cytosol | 2.1.1.10 | WP_067314999.1 | -
Cytosine 5 methyltransferase | S-Adenosyl-L-methionine + Cytosine <-> S-Adenosyl-L-homocysteine + H+ + 5-Methylcytosine | cytosol | 2.1.1.37 | - | -
Methionine adenosyltransferase | ATP + H2O + L-Methionine -> S-Adenosyl-L-methionine + Phosphate + Diphosphate | cytosol | 2.5.1.6 | WP_067309439.1 | -
Methionine g lyase | H2O + L-Methionine -> 2-Oxobutanoate + Ammonium + Methanethiol | cytosol | 4.4.1.11 | WP_067311641.1 | -
Methionine oxidation (spontaneous) | Hydrogen peroxide + L-Methionine -> H2O + L-Methionine Sulfoxide | cytosol | - | none (spontaneous) | -
L-methionine-S-oxide reductase | L-Methionine Sulfoxide + Reduced thioredoxin -> H2O + L-Methionine + Oxidized thioredoxin | cytosol | 1.8.4.14 | (WP_067306679.1 and WP_067314026.1) or (WP_067310719.1 and WP_067314026.1) | -
Methionine oxidation 2 (spontaneous) | Hydrogen peroxide + L-Methionine -> H2O + L-methionine-R-sulfoxide | cytosol | - | none (spontaneous) | -
L-methionine-R-sulfoxide reductase | L-methionine-R-sulfoxide + Reduced thioredoxin -> H2O + L-Methionine + Oxidized thioredoxin | cytosol | 1.8.4.14 | WP_067307437.1 | -
Methionine synthase | 5-Methyltetrahydrofolate + L-Homocysteine -> H+ + L-Methionine + 5,6,7,8-Tetrahydrofolate | cytosol | 2.1.1.13 | WP_067312809.1 or WP_089004237.1 | -